Protein translocation > nucleus > nucleocytoplasmic transport > cargo receptor activities > export karyopherin (XPO1)
Setaria italica, MapMan bin assignment (PLAZA 5.0)

Identifier: 23.5.1.2.9
Parent bin: Protein translocation > nucleus > nucleocytoplasmic transport > cargo receptor activities

Genes assigned to this bin (2):
- Seita.9G003700
- Seita.2G111900
